Organism: Sporolactobacillus shoreae. Proteins placed by automatic annotation (unreviewed entries).

Other members. Genes: E4665_07635 (A0A4Z0GNJ8)

Pathway: UDP-alpha-D-xylose biosynthesis (nucleotide-sugar biosynthesis) in Sporolactobacillus shoreae.
